One subsystem of KBase model GCF_000015205.1, a genome-scale metabolic model of Pyrobaculum islandicum DSM 4184: 9 reactions and 4 genes.
The model file names no subsystems; reactions are grouped by the subsystem or pathway that their identifiers have in BiGG, VMH, KEGG or MetaCyc, so a group may be only a fragment of its pathway.

1. L-2-Aminoadipate:2-oxoglutarate aminotransferase, EC 2.6.1.39
   2-Oxoglutarate + L-2-Aminoadipate ⇌ L-Glutamate + 2-Oxoadipate  (cytosol)
   Genes: PISL_RS03975
   KEGG R01939

2. rxn03012, EC 3.5.99.-
   L-2-Amino-6-oxopimelate → H2O + H+ + tetrahydrodipicolinate  (cytosol)
   KEGG R04336

3. Homoisocitrate hydro-lyase, EC 4.2.1.114, 4.2.1.36
   Homoisocitrate ⇌ H2O + cis-Homoaconitate  (cytosol)
   Genes: PISL_RS09270
   KEGG R04371

4. 2-Hydroxybutane-1,2,4-tricarboxylate hydro-lyase, EC 4.2.1.114
   Homocitrate ⇌ H2O + cis-Homoaconitate  (cytosol)
   Genes: PISL_RS09270
   KEGG R03444

5. acetyl-CoA:2-oxoglutarate C-acetyltransferase (thioester-hydrolysing, carboxymethyl forming), EC 2.3.3.14, 4.1.3.21
   H2O + Acetyl-CoA + 2-Oxoglutarate → CoA + H+ + Homocitrate  (cytosol)
   Genes: lysS
   KEGG R00271

6. N-Succinyl-LL-2,6-diaminoheptanedioate amidohydrolase, EC 3.5.1.18
   H2O + N-Succinyl-L-2,6-diaminopimelate ⇌ Succinate + LL-2,6-Diaminopimelate  (cytosol)
   Genes: PISL_RS03285
   KEGG R02734

7. 2,3,4,5-Tetrahydrodipicolinate:NADP+ oxidoreductase, EC 1.3.1.26
   NADPH + H+ + Dihydrodipicolinate → NADP + tetrahydrodipicolinate  (cytosol)
   KEGG R04199

8. UDP-N-acetylmuramoyl-L-alanyl-D-glutamate:(L)-meso-2,6-diaminoheptanedioate gamma-ligase (ADP-forming), EC 6.3.2.13
   ATP + meso-2,6-Diaminopimelate + UDP-N-acetylmuramoyl-L-alanyl-D-glutamate → ADP + Phosphate + H+ + UDP-N-acetylmuramoyl-L-alanyl-D-gamma-glutamyl-meso-2-6-diaminopimelate  (cytosol)
   KEGG R02788

9. UDP-N-acetylmuramoyl-L-alanyl-D-glutamyl-meso-2,6-diaminoheptanedioate:D-alanyl-D-alanine ligase(ADP-forming), EC 6.3.2.10, 6.3.2.15
   ATP + Ala-Ala + UDP-N-acetylmuramoyl-L-alanyl-D-gamma-glutamyl-meso-2-6-diaminopimelate → ADP + Phosphate + H+ + UDP-N-acetylmuramoyl-L-alanyl-D-glutamyl-6-carboxy-L-lysyl-D-alanyl- D-alanine  (cytosol)
   KEGG R04617

Subsystem: Lysine biosynthesis